# Dorso-ventral axis formation - Drosophila grimshawi
KEGG pathway dgr04320
Organism: Drosophila grimshawi (Eukaryotes > Animals > Insects > Diptera)
Derived from the reference map by orthology, which does not show that the pathway is active here.
Class: Organismal Systems > Development and regeneration

## Interactions and regulation (reference wiring, genes placed by orthology)
aos inhibits Egfr.
Egfr activates drk.
6557735 [RHO] acts indirectly on Egfr.
Sos binds drk.
Ras85D binds drk.
Ras85D activates 6564665 [BRAF].
6564665 [BRAF] phosphorylates Dsor1.
Dsor1 phosphorylates rl.
rl phosphorylates pnt.
rl inhibits aop and Cf2.
pnt inhibits br.
6562533 [BRU] represses expression of 6566405 [GRK].
6566405 [GRK] changes state to 6566405 [GRK].
6566405 [GRK] activates Egfr.
The complex of spir + capu activates fs(1)K10.
fs(1)K10 acts indirectly on sqd.
orb/6556531 [CPEB] induces expression of 6566405 [GRK].

## Genes
Egfr (6560193): epidermal growth factor receptor [K04361; EC 2.7.10.1]
drk (6569027): growth factor receptor-bound protein 2 isoform X1 [K04364]
Sos (6561488): protein son of sevenless [K03099]
Ras85D (6563010): ras-like protein 1 [K07827]
6564665: raf homolog serine/threonine-protein kinase Raf isoform X1 [K04365; EC 2.7.11.1]
Dsor1 (6565443): dual specificity mitogen-activated protein kinase kinase dSOR1 isoform X1 [K04368; EC 2.7.12.2]
rl (6567034): mitogen-activated protein kinase ERK-A isoform X1 [K04371; EC 2.7.11.24]
aop (6562622): ets DNA-binding protein pokkuri [K03211]
Cf2 (6566640): chorion transcription factor Cf2 isoform X2 [K02215]
6557735: protein rhomboid [K23461; EC 3.4.21.105]
pnt (6567240): ETS-like protein pointed isoform X3 [K02678]
br (6569498): broad-complex core protein isoforms 1/2/3/4/5 isoform X1 [K02174]
aos (6558263): protein giant-lens [K02104]
N (6564692): neurogenic locus Notch protein [K02599]
6566405: protein gurken [K02447]
6569185: beta-1,4-mannosyltransferase egh [K02359; EC 2.4.1.-]
6566045: beta-1,3-galactosyltransferase brn [K02175; EC 2.4.1.62, 2.4.1.-]
enc (6558856): protein encore isoform X1 [K02360]
6556531: translational regulator orb2 isoform X4 [K02602]
orb (6562986): serine/threonine-protein kinase pakB isoform X1 [K02602]
piwi (6562039): protein piwi [K02156]
aub (6562729): protein aubergine [K02156]
6566957: protein argonaute-3 isoform X1 [K02156]
sqd (6563619): RNA-binding protein squid isoform X1 [K03102]
6562533: CUGBP Elav-like family member 2 isoform X1 [K02177]
fs(1)K10 (6565237): DNA-binding protein K10 isoform X2 [K02524]
capu (6562776): protein cappuccino isoform X1 [K02184]
spir (6567164): protein spire isoform X1 [K02098]
